A KEGG organism pathway
Organism: Trichoplusia ni (cabbage looper) (Eukaryotes > Animals > Insects > Lepidoptera)
Projected from a reference pathway through KEGG orthologs, so not all of it need apply to this organism.

Reactions
  Riboflavin => FMN. ATP + Riboflavin <=> ADP + FMN (R00549, EC 2.7.1.26). Catalysed by riboflavin kinase: Rfk (113499353).
  FMN => FAD. ATP + FMN <=> Diphosphate + FAD (R00161, EC 2.7.7.2). Catalysed by FAD synthetase: 113495247.
  FMN => Riboflavin. FMN + H2O <=> Riboflavin + Orthophosphate (R00548, EC 3.1.3.2). Catalysed by low molecular weight phosphotyrosine protein phosphatase: 113501879; lysosomal acid phosphatase: 113492846, Acph-1 (113496175).
  Riboflavin => Reduced riboflavin. Reduced riboflavin + NADP+ <=> Riboflavin + NADPH + H+ (R05707, EC 1.5.1.30). Catalysed by biliverdin reductase / flavin reductase: 113504959.
  FAD => FADH2. FAD + NADPH + H+ <=> FADH2 + NADP+ (R09520, EC 1.5.1.30). Catalysed by biliverdin reductase / flavin reductase: 113504959.

The pathway described above: Riboflavin metabolism - Trichoplusia ni (cabbage looper)
KEGG pathway tnl00740
Class: Metabolism > Metabolism of cofactors and vitamins
